# Valine, leucine and isoleucine degradation - Legionella sainthelensi
KEGG pathway lsh00280
Organism: Legionella sainthelensi (Prokaryotes > Bacteria > other Gammaproteobacteria > Legionella)
Genes are placed on KEGG's reference pathway by orthology. The organism may not use every step.
Class: Metabolism > Amino acid metabolism

## Leucine degradation, leucine => acetoacetate + acetyl-CoA (module M00036, partly present)
1) L-Leucine <=> 4-Methyl-2-oxopentanoate. Reaction R01090. No gene is listed for this step.
2) 4-Methyl-2-oxopentanoate + Enzyme N6-(lipoyl)lysine => [Dihydrolipoyllysine-residue (2-methylpropanoyl)transferase] S-(3-methylbutanoyl)dihydrolipoyllysine. 4-Methyl-2-oxopentanoate + Thiamin diphosphate <=> 3-Methyl-1-hydroxybutyl-ThPP + CO2 (R07601, EC 1.2.4.4). Catalysed by 2-oxoisovalerate dehydrogenase E1 component subunit alpha: pdhA (CAB17_14550); 2-oxoisovalerate dehydrogenase E1 component subunit beta: CAB17_14555; 2-oxoisovalerate dehydrogenase E1 component: CAB17_07415. Then: 3-Methyl-1-hydroxybutyl-ThPP + Enzyme N6-(lipoyl)lysine <=> [Dihydrolipoyllysine-residue (2-methylpropanoyl)transferase] S-(3-methylbutanoyl)dihydrolipoyllysine + Thiamin diphosphate (R07602, EC 1.2.4.4). Catalysed by 2-oxoisovalerate dehydrogenase E1 component subunit alpha: pdhA; 2-oxoisovalerate dehydrogenase E1 component subunit beta: CAB17_14555; 2-oxoisovalerate dehydrogenase E1 component: CAB17_07415.
3) [Dihydrolipoyllysine-residue (2-methylpropanoyl)transferase] S-(3-methylbutanoyl)dihydrolipoyllysine => 3-Methylbutanoyl-CoA + Enzyme N6-(dihydrolipoyl)lysine. 3-Methylbutanoyl-CoA + Enzyme N6-(dihydrolipoyl)lysine <=> CoA + [Dihydrolipoyllysine-residue (2-methylpropanoyl)transferase] S-(3-methylbutanoyl)dihydrolipoyllysine (R04097, EC 2.3.1.168). Catalysed by 2-oxoisovalerate dehydrogenase E2 component (dihydrolipoyl transacylase): CAB17_14560.
4) Enzyme N6-(dihydrolipoyl)lysine => Enzyme N6-(lipoyl)lysine. Enzyme N6-(dihydrolipoyl)lysine + NAD+ <=> Enzyme N6-(lipoyl)lysine + NADH + H+ (R07618, EC 1.8.1.4). Catalysed by dihydrolipoyl dehydrogenase: lpdA (CAB17_13330).
5) From the product of step 3: 3-Methylbutanoyl-CoA => 3-Methylcrotonyl-CoA. 3-Methylbutanoyl-CoA + FAD <=> 3-Methylcrotonyl-CoA + FADH2 (R04095, EC 1.3.8.4). Catalysed by isovaleryl-CoA dehydrogenase: CAB17_09605.
6) 3-Methylcrotonyl-CoA => 3-Methylglutaconyl-CoA. ATP + 3-Methylcrotonyl-CoA + HCO3- <=> ADP + Orthophosphate + 3-Methylglutaconyl-CoA (R04138, EC 6.4.1.4). Catalysed by 3-methylcrotonyl-CoA carboxylase alpha subunit: CAB17_09580; 3-methylcrotonyl-CoA carboxylase beta subunit: CAB17_09590.
7) 3-Methylglutaconyl-CoA <=> (S)-3-Hydroxy-3-methylglutaryl-CoA. (S)-3-Hydroxy-3-methylglutaryl-CoA <=> 3-Methylglutaconyl-CoA + H2O (R02085, EC 4.2.1.18). Catalysed by methylglutaconyl-CoA hydratase: CAB17_09585.
8) (S)-3-Hydroxy-3-methylglutaryl-CoA => Acetoacetate. (S)-3-Hydroxy-3-methylglutaryl-CoA <=> Acetyl-CoA + Acetoacetate (R01360, EC 4.1.3.4). Catalysed by hydroxymethylglutaryl-CoA lyase: CAB17_09575.

## Further reactions
- L-Leucine <=> 4-Methyl-2-oxopentanoate. L-Leucine + H2O + NAD+ <=> 4-Methyl-2-oxopentanoate + Ammonia + NADH + H+ (R01088, EC 1.4.1.9). Catalysed by leucine dehydrogenase: CAB17_07255.
- 3-Methyl-2-oxobutanoic acid + Thiamin diphosphate => 2-Methyl-1-hydroxypropyl-ThPP. 3-Methyl-2-oxobutanoic acid + Thiamin diphosphate <=> 2-Methyl-1-hydroxypropyl-ThPP + CO2 (R07599, EC 1.2.4.4). Catalysed by 2-oxoisovalerate dehydrogenase E1 component subunit alpha: pdhA; 2-oxoisovalerate dehydrogenase E1 component subunit beta: CAB17_14555; 2-oxoisovalerate dehydrogenase E1 component: CAB17_07415.
- 2-Methyl-1-hydroxypropyl-ThPP + Enzyme N6-(lipoyl)lysine <=> [Dihydrolipoyllysine-residue (2-methylpropanoyl)transferase] S-(2-methylpropanoyl)dihydrolipoyllysine + Thiamin diphosphate (R07600, EC 1.2.4.4). Catalysed by 2-oxoisovalerate dehydrogenase E1 component subunit alpha: pdhA; 2-oxoisovalerate dehydrogenase E1 component subunit beta: CAB17_14555; 2-oxoisovalerate dehydrogenase E1 component: CAB17_07415.
- (S)-3-Methyl-2-oxopentanoic acid + Thiamin diphosphate => 2-Methyl-1-hydroxybutyl-ThPP. (S)-3-Methyl-2-oxopentanoic acid + Thiamin diphosphate <=> 2-Methyl-1-hydroxybutyl-ThPP + CO2 (R07603, EC 1.2.4.4). Catalysed by 2-oxoisovalerate dehydrogenase E1 component subunit alpha: pdhA; 2-oxoisovalerate dehydrogenase E1 component subunit beta: CAB17_14555; 2-oxoisovalerate dehydrogenase E1 component: CAB17_07415.
- Enzyme N6-(lipoyl)lysine + 2-Methyl-1-hydroxybutyl-ThPP => [Dihydrolipoyllysine-residue (2-methylpropanoyl)transferase] S-(2-methylbutanoyl)dihydrolipoyllysine + Thiamin diphosphate. 2-Methyl-1-hydroxybutyl-ThPP + Enzyme N6-(lipoyl)lysine <=> [Dihydrolipoyllysine-residue (2-methylpropanoyl)transferase] S-(2-methylbutanoyl)dihydrolipoyllysine + Thiamin diphosphate (R07604, EC 1.2.4.4). Catalysed by 2-oxoisovalerate dehydrogenase E1 component subunit alpha: pdhA; 2-oxoisovalerate dehydrogenase E1 component subunit beta: CAB17_14555; 2-oxoisovalerate dehydrogenase E1 component: CAB17_07415.
- [Dihydrolipoyllysine-residue (2-methylpropanoyl)transferase] S-(2-methylbutanoyl)dihydrolipoyllysine => (S)-2-Methylbutanoyl-CoA + Enzyme N6-(dihydrolipoyl)lysine. (S)-2-Methylbutanoyl-CoA + Enzyme N6-(dihydrolipoyl)lysine <=> CoA + [Dihydrolipoyllysine-residue (2-methylpropanoyl)transferase] S-(2-methylbutanoyl)dihydrolipoyllysine (R03174, EC 2.3.1.168). Catalysed by 2-oxoisovalerate dehydrogenase E2 component (dihydrolipoyl transacylase): CAB17_14560.
- 2-Methylbut-2-enoyl-CoA => (2S,3S)-3-Hydroxy-2-methylbutanoyl-CoA. (2S,3S)-3-Hydroxy-2-methylbutanoyl-CoA <=> 2-Methylbut-2-enoyl-CoA + H2O (R04204, EC 4.2.1.17). Catalysed by 3-hydroxyacyl-CoA dehydrogenase / enoyl-CoA hydratase / 3-hydroxybutyryl-CoA epimerase: CAB17_13055.
- (2S,3S)-3-Hydroxy-2-methylbutanoyl-CoA <=> 2-Methylacetoacetyl-CoA. (2S,3S)-3-Hydroxy-2-methylbutanoyl-CoA + NAD+ <=> 2-Methylacetoacetyl-CoA + NADH + H+ (R04203, EC 1.1.1.35). Catalysed by 3-hydroxyacyl-CoA dehydrogenase / enoyl-CoA hydratase / 3-hydroxybutyryl-CoA epimerase: CAB17_13055.
- 2-Methylacetoacetyl-CoA => Propanoyl-CoA + Acetyl-CoA. Propanoyl-CoA + Acetyl-CoA <=> CoA + 2-Methylacetoacetyl-CoA (R00927, EC 2.3.1.16). Catalysed by acetyl-CoA acyltransferase: CAB17_16930.
- Acetyl-CoA <=> Acetoacetyl-CoA. 2 Acetyl-CoA <=> CoA + Acetoacetyl-CoA (R00238, EC 2.3.1.16, 2.3.1.9). Catalysed by acetyl-CoA C-acetyltransferase: CAB17_09600, CAB17_13050; acetyl-CoA acyltransferase: CAB17_16930.
- [Dihydrolipoyllysine-residue (2-methylpropanoyl)transferase] S-(2-methylpropanoyl)dihydrolipoyllysine => 2-Methylpropanoyl-CoA + Enzyme N6-(dihydrolipoyl)lysine. 2-Methylpropanoyl-CoA + Enzyme N6-(dihydrolipoyl)lysine <=> CoA + [Dihydrolipoyllysine-residue (2-methylpropanoyl)transferase] S-(2-methylpropanoyl)dihydrolipoyllysine (R02662, EC 2.3.1.168). Catalysed by 2-oxoisovalerate dehydrogenase E2 component (dihydrolipoyl transacylase): CAB17_14560.
- 2-Methylprop-2-enoyl-CoA => (S)-3-Hydroxyisobutyryl-CoA. 2-Methylprop-2-enoyl-CoA + H2O <=> (S)-3-Hydroxyisobutyryl-CoA (R04224, EC 4.2.1.17). Catalysed by 3-hydroxyacyl-CoA dehydrogenase / enoyl-CoA hydratase / 3-hydroxybutyryl-CoA epimerase: CAB17_13055.
- (S)-3-Hydroxyisobutyrate <=> (S)-Methylmalonate semialdehyde. (S)-3-Hydroxyisobutyrate + NAD+ <=> (S)-Methylmalonate semialdehyde + NADH + H+ (R05066, EC 1.1.1.31). Catalysed by 3-hydroxyisobutyrate dehydrogenase: mmsB (CAB17_03160).
- (S)-Methylmalonate semialdehyde => Methylmalonate. (S)-Methylmalonate semialdehyde + NAD+ + H2O <=> Methylmalonate + NADH + H+ (R03869, EC 1.2.1.3). Catalysed by aldehyde dehydrogenase (NAD+): CAB17_17725.
- 3-Methylcrotonyl-CoA <=> 3-Hydroxyisovaleryl-CoA. 3-Hydroxyisovaleryl-CoA <=> 3-Methylcrotonyl-CoA + H2O (R04137, EC 4.2.1.17). Catalysed by 3-hydroxyacyl-CoA dehydrogenase / enoyl-CoA hydratase / 3-hydroxybutyryl-CoA epimerase: CAB17_13055.
- Acetoacetate => Acetoacetyl-CoA. ATP + Acetoacetate + CoA <=> AMP + Diphosphate + Acetoacetyl-CoA (R01357, EC 6.2.1.16). Catalysed by acetoacetyl-CoA synthetase: CAB17_09570.
- L-Valine <=> 3-Methyl-2-oxobutanoic acid. L-Valine + H2O + NAD+ <=> 3-Methyl-2-oxobutanoic acid + Ammonia + NADH + H+ (R01434, EC 1.4.1.9). Catalysed by leucine dehydrogenase: CAB17_07255.
- (R)-3-Amino-2-methylpropanoate <=> 2-Methyl-3-oxopropanoate. (R)-3-Amino-2-methylpropanoate + Pyruvate <=> 2-Methyl-3-oxopropanoate + L-Alanine (R02050, EC 2.6.1.40). Catalysed by alanine-glyoxylate transaminase / (R)-3-amino-2-methylpropionate-pyruvate transaminase: CAB17_16240.
- 2-Methyl-3-oxopropanoate => Propanoyl-CoA. 2-Methyl-3-oxopropanoate + CoA + NAD+ <=> Propanoyl-CoA + CO2 + NADH + H+ (R00922, EC 1.2.1.27). Catalysed by malonate-semialdehyde dehydrogenase (acetylating) / methylmalonate-semialdehyde dehydrogenase: mmsA (CAB17_03155).
